Organism: Ammonifex degensii KC4. Proteins placed by automatic annotation (unreviewed entries).

Member: trehalose-phosphatase (EC 3.1.3.12). Genes: Adeg_0650 (C9RC20)
  alpha,alpha-trehalose 6-phosphate + H2O = alpha,alpha-trehalose + phosphate [RHEA:23420]

Pathway: trehalose biosynthesis (glycan biosynthesis) in Ammonifex degensii KC4.
